Sulfur metabolism in Micromonospora pattaloongensis DSM 45245
Subsystem of EMBL GEMs Micromonospora pattaloongensis DSM 45245, a genome-scale metabolic model of Micromonospora pattaloongensis DSM 45245. It holds 6 reactions and 4 genes.
The model file names no subsystems; reactions are grouped by the subsystem or pathway that their identifiers have in BiGG, VMH, KEGG or MetaCyc, so a group may be only a fragment of its pathway.

- Reduced FMN + O2 + Taurine → Aminoacetaldehyde + FMN + H+ + H2O + Sulfite in the cytosol. FMNH2 dependent monooxygenase, encoded by WP_091555728.1.
- Aminoacetaldehyde + H2O + NAD+ → Glycine + 2 H+ + NADH in the cytosol. Aminoacetaldehyde oxidation, encoded by WP_091555090.1.
- 8 H+ + Sulfite + 3 Ferredoxin (reduced form 4:2) → 3 H2O + Hydrogen sulfide + 3 Ferredoxin (oxidized form 4:2) in the cytosol. Sulfite reductase (ferredoxin dependent), no gene assigned.
- H2O + Bimane conjugated mycothiol (mtb) → 1D-myo-inositol 2-deoxy-D-glucopyranoside + Acetyl-cystine-bimane in the cytosol. MSHAMID, encoded by WP_091555154.1.
- Acetyl-CoA + Cys-1D-myo-inositol 2-deoxy-D-glucopyranoside → CoA + Mycothiol (reduced) in the cytosol. Mycothiol synthase, encoded by WP_091552438.1.
- 3 Menaquinol 8 [cytosol] + 2 H+ [periplasm] + Sulfite [periplasm] → 3 Menaquinone 8 [cytosol] + 3 H2O [periplasm] + Hydrogen sulfide [periplasm]. Sulfite reductase (menaquinol) periplasmic, no gene assigned.